Lipopolysaccharide biosynthesis in Xenorhabdus cabanillasii

Class: Bacterial outer membrane biogenesis. Proteins placed by automatic annotation (unreviewed entries).

Member: 3-deoxy-manno-octulosonate-8-phosphatase (EC 3.1.3.45). Genes: BDD26_0517 (A0A3D9UC90)
  3-deoxy-alpha-D-manno-2-octulosonate-8-phosphate + H2O = 3-deoxy-alpha-D-manno-oct-2-ulosonate + phosphate [RHEA:11500]
Member: 3-deoxy-8-phosphooctulonate synthase (EC 2.5.1.55). Genes: kdsA (BDD26_3319, A0A3D9UGB7)
  D-arabinose 5-phosphate + phosphoenolpyruvate + H2O = 3-deoxy-alpha-D-manno-2-octulosonate-8-phosphate + phosphate [RHEA:14053]
Member: UDP-glucuronic acid oxidase (UDP-4-keto-hexauronic acid decarboxylating) (EC 1.1.1.305); UDP-4-amino-4-deoxy-L-arabinose formyltransferase (EC 2.1.2.13). Genes: arnA (BDD26_2779, A0A3D9UPL8)
  UDP-alpha-D-glucuronate + NAD(+) = UDP-beta-L-threo-pentopyranos-4-ulose + CO2 + NADH [RHEA:24702]
  UDP-4-amino-4-deoxy-beta-L-arabinose + (6R)-10-formyltetrahydrofolate = UDP-4-deoxy-4-formamido-beta-L-arabinose + (6S)-5,6,7,8-tetrahydrofolate + H(+) [RHEA:24706]
Member: UDP-4-amino-4-deoxy-L-arabinose aminotransferase (EC 2.6.1.87). Genes: arnB (BDD26_2777, A0A3D9UEN6)
  UDP-4-amino-4-deoxy-beta-L-arabinose + 2-oxoglutarate = UDP-beta-L-threo-pentopyranos-4-ulose + L-glutamate [RHEA:24710]
Member: undecaprenyl-phosphate 4-deoxy-4-formamido-L-arabinose transferase (EC 2.4.2.53). Genes: arnC (BDD26_2778, A0A3D9UHS5)
  UDP-4-deoxy-4-formamido-beta-L-arabinose + di-trans,octa-cis-undecaprenyl phosphate = 4-deoxy-4-formamido-alpha-L-arabinopyranosyl di-trans,octa-cis-undecaprenyl phosphate + UDP [RHEA:27722]
Member: 4-deoxy-4-formamido-L-arabinose-phosphoundecaprenol deformylase (EC 3.5.1.n3). Genes: arnD (BDD26_2780, A0A3D9UMT4)
  4-deoxy-4-formamido-alpha-L-arabinopyranosyl di-trans,octa-cis-undecaprenyl phosphate + H2O = 4-amino-4-deoxy-alpha-L-arabinopyranosyl di-trans,octa-cis-undecaprenyl phosphate + formate [RHEA:27734]
Member: Kdo2-lipid IVA acyltransferase (EC 2.3.1.241). Genes: lpxL (BDD26_3593, A0A3D9UGQ1)
  an alpha-Kdo-(2->4)-alpha-Kdo-(2->6)-lipid IVA + a fatty acyl-[ACP] = an alpha-Kdo-(2->4)-alpha-Kdo-(2->6)-(acyl)-lipid IVA + holo-[ACP] [RHEA:69396]
Member: Kdo2-lipid A phosphotransferase (EC 2.7.4.29). Genes: lpxT (BDD26_2612, A0A3D9USU9)
  an alpha-Kdo-(2->4)-alpha-Kdo-(2->6)-lipid A + di-trans,octa-cis-undecaprenyl diphosphate = an alpha-D-Kdo-(2->4)-alpha-D-Kdo-(2->6)-lipid A 1-diphosphate + di-trans,octa-cis-undecaprenyl phosphate [RHEA:74291]
Other members. Genes: arnF (BDD26_2783, A0A3D9UEM0), arnE (BDD26_2782, A0A3D9UFA0)
